Phosphatidylinositol phosphate biosynthesis in Propionibacterium acidifaciens F0233

Class: Phospholipid metabolism. Proteins placed by automatic annotation (unreviewed entries).

Member. Genes: HMPREF0682_0987 (U2Q0N1)
  1,2-di-(9Z-octadecenoyl)-sn-glycero-3-cytidine-5'-diphosphate + 1D-myo-inositol 3-phosphate = 1,2-di-(9Z-octadecenoyl)-sn-glycero-3-phospho-(1D-myo-inositol-3-phosphate) + CMP + H(+) [RHEA:61216]
  a CDP-1,2-diacyl-sn-glycerol + 1D-myo-inositol 3-phosphate = a 1,2-diacyl-sn-glycero-3-phospho-(1D-myo-inositol-3-phosphate) + CMP + H(+) [RHEA:60504]
